Organism: Pasteurella multocida subsp. multocida str. Pm70. Proteins placed by automatic annotation (unreviewed entries).

Sub-pathway: L-cysteine from L-serine
Step 1 of 2: serine O-acetyltransferase (EC 2.3.1.30). Genes: cysE (PM1430, Q9CL18)
  L-serine + acetyl-CoA = O-acetyl-L-serine + CoA [RHEA:24560]
Step 2 of 2: cysteine synthase (EC 2.5.1.47). Genes: cysK (PM1693, Q9CKD0)
  O-acetyl-L-serine + hydrogen sulfide = L-cysteine + acetate [RHEA:14829]

Pathway: L-cysteine biosynthesis (amino-acid biosynthesis) in Pasteurella multocida subsp. multocida str. Pm70.
